L-citrulline biosynthesis in Globisporangium ultimum
Subsystem of 16bestgem Pythium ultimum, a genome-scale metabolic model of Globisporangium ultimum. It holds 7 reactions and 9 genes.

1. L-Arginine amidinohydrolase
   H2O + L-arginine <=> urea + L-ornithine  (cytosol)
   Genes: (PYU1_T007592) or (PYU1_T007591) or (PYU1_T014854)

2. Carbamoyl-phosphate:L-ornithine carbamoyltransferase
   L-ornithine + carbamoyl phosphate <=> H+ + L-citrulline + phosphate  (cytosol)
   Genes: PYU1_T011673

3. Ornithine--oxo-glutarate aminotransferase
   L-ornithine + 2-oxoglutarate <=> L-glutamate + L-glutamate-5-semialdehyde  (cytosol)
   Genes: (PYU1_T001666) or (PYU1_T001296)

4. ATP:L-glutamate 5-phosphotransferase
   L-glutamate + ATP => γ-L-glutamyl 5-phosphate + ADP  (cytosol)
   Genes: (PYU1_T004881 and PYU1_T010244) or (PYU1_T010244) or (PYU1_T004881)

5. L-Glutamate-5-semialdehyde:NADP+ 5-oxidoreductase (phosphorylationg)
   γ-L-glutamyl 5-phosphate + NADPH + H+ => L-glutamate-5-semialdehyde + phosphate + NADP+  (cytosol)
   Genes: (PYU1_T004881 and PYU1_T010244) or (PYU1_T010244) or (PYU1_T004881)

6. L-glutamate 5-semialdehyde dehydratase (spontaneous)
   H+ + H2O + (S)-1-pyrroline-5-carboxylate <=> L-glutamate-5-semialdehyde  (cytosol)

7. RXN-14903
   L-proline + an electron-transfer quinone => an electron-transfer quinol + H+ + (S)-1-pyrroline-5-carboxylate  (cytosol)
   Genes: PYU1_T005731